Organism: Macaca mulatta

Receptors in cell-cell communication lists:
1. IFNAR1: listed by ConnectomeDB2025; inferred from the human pair; PMID 17174979, 1834641
2. IFNAR2: listed by ConnectomeDB2025; inferred from the human pair; PMID 17174979, 21854986

Ligand: LOC711329